7-cyano-7-deazaguanine biosynthesis in Methanosarcina barkeri MS

Class: Purine metabolism. Proteins placed by automatic annotation (unreviewed entries).

Member: 7-carboxy-7-deazaguanine synthase (EC 4.3.99.3). Genes: queE (MSBRM_2822, A0A0E3QWF3)
  6-carboxy-5,6,7,8-tetrahydropterin + H(+) = 7-carboxy-7-carbaguanine + NH4(+) [RHEA:27974]
Member: 7-cyano-7-deazaguanine synthase (EC 6.3.4.20). Genes: queC (MSBRM_2820, A0A0E3QY61)
  7-carboxy-7-carbaguanine + NH4(+) + 2 ATP = 7-cyano-7-carbaguanine + 2 AMP + 2 diphosphate + 2 H(+) [RHEA:27982]
